One subsystem of 1982626.4 (emmamglass/ProbioticsAndWomensHealth), a genome-scale metabolic model of Faecalibacillus intestinalis: 4 reactions and 4 genes.
The model file names no subsystems; reactions are grouped by the subsystem or pathway that their identifiers have in BiGG, VMH, KEGG or MetaCyc, so a group may be only a fragment of its pathway.
The model names genes by KEGG entries, such as erm:EYR00_12375. These are probably homologs, not this organism's own genes.

reaction | equation | compartment | EC | gene rule | PMID
Beta-D-Glucosyl-2-Coumarinate Glucohydrolase | beta-D-Glucosyl-2-coumarinate + H2O <-> 2-Coumarinate + beta-D-Glucose | cytosol | 3.2.1.21 | erm:EYR00_12375 or noa:BKM31_32915 | -
S-Adenosyl-L-Methionine:Caffeoyl-Coa 3-O-Methyltransferase | 5-Hydroxyferuloyl-CoA + S-Adenosyl-L-methionine <-> Sinapoyl-CoA + S-Adenosyl-homocysteine + H+ | cytosol | 2.1.1.104 | bce:BC4378 | -
phenylacrylic acid decarboxylase | 4-Coumarate + H+ -> 4-Vinylphenol + CO2 | cytosol | 4.1.1.- | hbv:ABIV_1523 | -
rxn02415 | Caffeate + H+ -> 3,4-Dihydroxystyrene + CO2 | cytosol | 4.1.1.- | hbv:ABIV_1523 | -

Genes: erm:EYR00_12375, noa:BKM31_32915, bce:BC4378, hbv:ABIV_1523

Subsystem: Phenylpropanoid biosynthesis